Organism: Liparis tanakae. Proteins placed by automatic annotation (unreviewed entries).

Other members. Genes: PHKA2 (EYF80_065392, A0A4Z2E849), phka2_1 (EYF80_048052, A0A4Z2FL70), PHKA1 (EYF80_047916, A0A4Z2FM16), phka2_0 (EYF80_040335, A0A4Z2G7F2), PHKB (EYF80_021413, A0A4Z2HRU9)

Pathway: glycogen metabolism (glycan biosynthesis) in Liparis tanakae.
